Organism: Oryza sativa Japonica Group
Source: PlantRegMap
Method: promoter motif matches that lie in conserved elements or pass the FunTFBS conservation filter

Targets with a functional binding site (FunTFBS) (27):
LOC_Os01g22010, LOC_Os01g39190, LOC_Os01g65070, LOC_Os01g70200, LOC_Os02g37000, LOC_Os03g14900, LOC_Os04g08010, LOC_Os04g36859, LOC_Os04g47320, LOC_Os04g47860, LOC_Os04g49650, LOC_Os05g47930, LOC_Os06g50380, LOC_Os07g01020, LOC_Os07g03960, LOC_Os07g07540, LOC_Os07g20530, LOC_Os07g22850, LOC_Os08g09540, LOC_Os08g42360, LOC_Os11g06150, LOC_Os11g22510, LOC_Os12g03810, LOC_Os12g07650, LOC_Os12g08020,
LOC_Os12g35350, LOC_Os12g40750

Targets with a motif in a conserved element (86):
LOC_Os01g08340, LOC_Os01g43380, LOC_Os01g46060, LOC_Os01g52214, LOC_Os01g55150, LOC_Os01g58760, LOC_Os01g58870, LOC_Os01g62390, LOC_Os01g62620, LOC_Os01g63230, LOC_Os01g64500, LOC_Os01g67600, LOC_Os02g03430, LOC_Os02g09630, LOC_Os02g17230, LOC_Os02g20640, LOC_Os02g21750, LOC_Os02g31840, LOC_Os02g32650, LOC_Os02g40880, LOC_Os02g41630, LOC_Os02g41900, LOC_Os02g44235, LOC_Os02g47920, LOC_Os02g50130,
LOC_Os02g56480, LOC_Os03g02020, LOC_Os03g12110, LOC_Os03g17350, LOC_Os03g18300, LOC_Os03g22020, LOC_Os03g26220, LOC_Os03g28330, LOC_Os03g53880, LOC_Os04g21340, LOC_Os04g33120, LOC_Os04g45960, LOC_Os04g54360, LOC_Os04g56370, LOC_Os04g56490, LOC_Os04g59260, LOC_Os05g01160, LOC_Os05g05730, LOC_Os05g32870, LOC_Os05g33820, LOC_Os05g40240, LOC_Os05g48600, LOC_Os05g48990, LOC_Os06g07840, LOC_Os06g11490,
LOC_Os06g14460, LOC_Os06g22150, LOC_Os06g39880, LOC_Os06g43220, LOC_Os06g47310, LOC_Os07g11380, LOC_Os07g18540, LOC_Os07g18820, LOC_Os07g34940, LOC_Os07g37990, LOC_Os07g42200, LOC_Os08g02050, LOC_Os08g06100, LOC_Os08g13360, LOC_Os08g15050, LOC_Os08g21849, LOC_Os09g10010, LOC_Os09g25150, LOC_Os09g26830, LOC_Os09g36730, LOC_Os10g27280, LOC_Os10g27330, LOC_Os10g42754, LOC_Os11g02130, LOC_Os11g09170,
LOC_Os11g23200, LOC_Os11g35400, LOC_Os11g38790, LOC_Os11g39810, LOC_Os12g02080, LOC_Os12g24580, LOC_Os12g30000, LOC_Os12g37160, LOC_Os12g41020, LOC_Os12g42570, LOC_Os12g42884

Regulon: LOC_Os08g33150 targets
Family: MYB
